Pathway: Tyrosine metabolism - Polynucleobacter asymbioticus
KEGG pathway pnu00350
Organism: Polynucleobacter asymbioticus (Prokaryotes > Bacteria > Betaproteobacteria > Polynucleobacter)
Projected from a reference pathway through KEGG orthologs, so not all of it need apply to this organism.
Class: Metabolism > Amino acid metabolism

Reactions:
- L-Tyrosine <=> 3-(4-Hydroxyphenyl)pyruvate. L-Tyrosine + 2-Oxoglutarate <=> 3-(4-Hydroxyphenyl)pyruvate + L-Glutamate (R00734, EC 2.6.1.57). Catalysed by aromatic-amino-acid transaminase: Pnuc_1496.
- 3-Fumarylpyruvate => Pyruvate + Fumarate. 3-Fumarylpyruvate + H2O <=> Fumarate + Pyruvate (R01085, EC 3.7.1.20). Catalysed by fumarylpyruvate hydrolase: Pnuc_1321.
- Succinate semialdehyde => Succinate. Succinate semialdehyde + NAD+ + H2O <=> Succinate + NADH + H+ (R00713, EC 1.2.1.16). Catalysed by succinate-semialdehyde dehydrogenase / glutarate-semialdehyde dehydrogenase: Pnuc_0263.
- Succinate semialdehyde => Succinate. Succinate semialdehyde + NADP+ + H2O <=> Succinate + NADPH + H+ (R00714, EC 1.2.1.16, 1.2.1.79). Catalysed by succinate-semialdehyde dehydrogenase / glutarate-semialdehyde dehydrogenase: Pnuc_0263.
